Organism: Pygoscelis adeliae. Proteins placed by automatic annotation (unreviewed entries).

Sub-pathway: (R)-lactate from methylglyoxal
Step 1 of 2: lactoylglutathione lyase (EC 4.4.1.5). Genes: AS28_05189 (A0A093P6T9)
  (R)-S-lactoylglutathione = methylglyoxal + glutathione [RHEA:19069]

Pathway: methylglyoxal degradation (secondary metabolite metabolism) in Pygoscelis adeliae.
